Organism: Helicobacter pullorum MIT 98-5489
Category: Metabolite Pathway / Metabolic
Propagated by homology from SMP0002073

Description:
The pathway begins with the introduction of deoxycytidine into the cytosol, either through a nupG symporter or a nupC symporter. Once inside it is deaminated when reacting with a water molecule, a hydrogen ion and a deoxycytidine deaminase resulting in the release of an ammonium and a deoxyuridine. Deoxyuridine can also be imported through a nupG symporter or a nupC symporter. Deoxyuridine can react with an ATP through a deoxyuridine kinase resulting in the release of a ADP , a hydrogen ion and a dUMP. Deoxyuridine can also react with a phosphate through a uracil phosphorylase resulting in the release of a uracil and a deoxy-alpha-D-ribose 1-phosphate. This compound in turn reacts with a thymine through a thymidine phosphorylase resulting in the release of a phosphate and a thymidine. Thymidine in turn reacts with an ATP through a thymidine kinase resulting in a release of an ADP, a hydrogen ion and a dTMP

Proteins:
NADH-quinone oxidoreductase subunit H

Genes in the diagram:
nuoH

Compounds and other labels in the diagram:
5-Thymidylic acid; Adenosine diphosphate; Adenosine triphosphate; Ammonium; Deoxycytidine; Deoxyribose 1-phosphate; Deoxyuridine; Hydrogen Ion; Magnesium; Phosphate; Thymidine; Thymine; Uracil; Water

Pathway: Salvage Pathways of Pyrimidine Deoxyribonucleotides (SMP0479114)